Organism: Eimeria praecox. Proteins placed by automatic annotation (unreviewed entries).

Member: cytochrome-c oxidase (EC 7.1.1.9). Genes: Cox1 (F6KZK7), COI (M1G0S1)
  4 Fe(II)-[cytochrome c] + O2 + 8 H(+)(in) = 4 Fe(III)-[cytochrome c] + 2 H2O + 4 H(+)(out) [RHEA:11436]

Pathway: oxidative phosphorylation (energy metabolism) in Eimeria praecox.
